Pathway: Pentose phosphate pathway - Salegentibacter sp. T436
KEGG pathway salt00030
Organism: Salegentibacter sp. T436 (Prokaryotes > Bacteria > Bacteroidota > Salegentibacter)
Derived from the reference map by orthology, which does not show that the pathway is active here.
Only part of this genome's gene assignments is listed here.
Class: Metabolism > Carbohydrate metabolism

Pentose phosphate pathway, non-oxidative phase, fructose-6P => ribose-5P (module M00007, complete in this genome)
1) D-Fructose 6-phosphate + D-Glyceraldehyde 3-phosphate <=> D-Erythrose 4-phosphate + D-Xylulose 5-phosphate (R01067, EC 2.2.1.1). Catalysed by transketolase: AO058_06885, AO058_06890, AO058_16705, AO058_16710, AO058_17425.
2) D-Erythrose 4-phosphate + D-Fructose 6-phosphate <=> Sedoheptulose 7-phosphate + D-Glyceraldehyde 3-phosphate. Sedoheptulose 7-phosphate + D-Glyceraldehyde 3-phosphate <=> D-Erythrose 4-phosphate + D-Fructose 6-phosphate (R08575, EC 2.2.1.2). Catalysed by transaldolase: AO058_06880, AO058_15640, AO058_17435.
3) Sedoheptulose 7-phosphate + D-Glyceraldehyde 3-phosphate <=> D-Ribose 5-phosphate + D-Xylulose 5-phosphate (R01641, EC 2.2.1.1). Catalysed by transketolase: AO058_06885, AO058_06890, AO058_16705, AO058_16710, AO058_17425.
4) D-Xylulose 5-phosphate <=> D-Ribulose 5-phosphate. D-Ribulose 5-phosphate <=> D-Xylulose 5-phosphate (R01529, EC 5.1.3.1). Catalysed by ribulose-phosphate 3-epimerase: AO058_00200.
5) D-Ribulose 5-phosphate <=> D-Ribose 5-phosphate. D-Ribose 5-phosphate <=> D-Ribulose 5-phosphate (R01056, EC 5.3.1.6). Catalysed by ribose 5-phosphate isomerase B: AO058_04150.

Pentose phosphate pathway (Pentose phosphate cycle) (module M00004, partly present)
1) beta-D-Glucose 6-phosphate => D-Glucono-1,5-lactone 6-phosphate. Reaction R02736 or R10907.
2) D-Glucono-1,5-lactone 6-phosphate => 6-Phospho-D-gluconate. D-Glucono-1,5-lactone 6-phosphate + H2O <=> 6-Phospho-D-gluconate (R02035, EC 3.1.1.31). Catalysed by 6-phosphogluconolactonase: AO058_12000.
3) 6-Phospho-D-gluconate => D-Ribulose 5-phosphate. 6-Phospho-D-gluconate + NADP+ <=> D-Ribulose 5-phosphate + CO2 + NADPH + H+ (R01528, EC 1.1.1.44). Catalysed by 6-phosphogluconate dehydrogenase: AO058_12880. Alternatively: 6-Phospho-D-gluconate + NAD+ <=> D-Ribulose 5-phosphate + CO2 + NADH + H+ (R10221, EC 1.1.1.343). Catalysed by 6-phosphogluconate dehydrogenase: AO058_12880.
4) D-Ribulose 5-phosphate <=> D-Xylulose 5-phosphate. Reaction R01529 (AO058_00200), as in step 4 of module M00007.
5) From the product of step 3: D-Ribulose 5-phosphate <=> D-Ribose 5-phosphate. Reaction R01056 (AO058_04150), as in step 5 of module M00007.
6) D-Ribose 5-phosphate + D-Xylulose 5-phosphate <=> Sedoheptulose 7-phosphate + D-Glyceraldehyde 3-phosphate. Reaction R01641 (AO058_06885, AO058_06890, AO058_16705, AO058_16710, AO058_17425), as in step 3 of module M00007.
7) Sedoheptulose 7-phosphate + D-Glyceraldehyde 3-phosphate <=> D-Erythrose 4-phosphate + D-Fructose 6-phosphate. Reaction R08575 (AO058_06880, AO058_15640, AO058_17435), as in step 2 of module M00007.
8) D-Erythrose 4-phosphate + D-Xylulose 5-phosphate <=> D-Fructose 6-phosphate + D-Glyceraldehyde 3-phosphate. Reaction R01067 (AO058_06885, AO058_06890, AO058_16705, AO058_16710, AO058_17425), as in step 1 of module M00007.
9) D-Fructose 6-phosphate <=> alpha-D-Glucose 6-phosphate. alpha-D-Glucose 6-phosphate <=> D-Fructose 6-phosphate (R13199, EC 5.3.1.9). Catalysed by glucose-6-phosphate isomerase: pgi (AO058_03195).
10) alpha-D-Glucose 6-phosphate <=> beta-D-Glucose 6-phosphate (R02739, EC 5.3.1.9). Catalysed by glucose-6-phosphate isomerase: pgi.

Formaldehyde assimilation, ribulose monophosphate pathway (module M00345, partly present)
1) D-Ribulose 5-phosphate + Formaldehyde <=> D-arabino-Hex-3-ulose 6-phosphate. Reaction R05338.
2) D-arabino-Hex-3-ulose 6-phosphate <=> D-Fructose 6-phosphate. Reaction R05339.
3) D-Fructose 6-phosphate => D-Fructose 1,6-bisphosphate. ATP + D-Fructose 6-phosphate <=> ADP + D-Fructose 1,6-bisphosphate (R00756, EC 2.7.1.11). Catalysed by 6-phosphofructokinase 1: AO058_10170, AO058_12440.
4) D-Fructose 1,6-bisphosphate <=> D-Glyceraldehyde 3-phosphate. D-Fructose 1,6-bisphosphate <=> Glycerone phosphate + D-Glyceraldehyde 3-phosphate (R01068, EC 4.1.2.13). Catalysed by fructose-bisphosphate aldolase, class II: AO058_00155; fructose-bisphosphate aldolase, class I: AO058_13730.

Further reactions
2-Dehydro-3-deoxy-6-phospho-D-gluconate <=> D-Glyceraldehyde 3-phosphate + Pyruvate (R05605, EC 4.1.2.14). Catalysed by 2-dehydro-3-deoxyphosphogluconate aldolase / (4S)-4-hydroxy-2-oxoglutarate aldolase: AO058_07110.
D-Ribose 5-phosphate <=> 5-Phospho-alpha-D-ribose 1-diphosphate. ATP + D-Ribose 5-phosphate <=> AMP + 5-Phospho-alpha-D-ribose 1-diphosphate (R01049, EC 2.7.6.1). Catalysed by ribose-phosphate pyrophosphokinase: AO058_05050, AO058_13760.
2-Dehydro-3-deoxy-D-gluconate => 2-Dehydro-3-deoxy-6-phospho-D-gluconate. ATP + 2-Dehydro-3-deoxy-D-gluconate <=> ADP + 2-Dehydro-3-deoxy-6-phospho-D-gluconate (R01541, EC 2.7.1.45). Catalysed by 2-dehydro-3-deoxygluconokinase: AO058_07105.
D-Glyceraldehyde 3-phosphate => 3-Phospho-D-glycerate. D-Glyceraldehyde 3-phosphate + NADP+ + H2O <=> 3-Phospho-D-glycerate + NADPH + H+ (R01058, EC 1.2.1.9). Catalysed by glyceraldehyde-3-phosphate dehydrogenase (NADP+): AO058_07050.
D-Fructose 1,6-bisphosphate => D-Fructose 6-phosphate. D-Fructose 1,6-bisphosphate + H2O <=> D-Fructose 6-phosphate + Orthophosphate (R00762, EC 3.1.3.11). Catalysed by fructose-1,6-bisphosphatase I: AO058_05160.
alpha-D-Glucose 6-phosphate <=> beta-D-Fructose 6-phosphate (R02740, EC 5.3.1.9). Catalysed by glucose-6-phosphate isomerase: pgi.
D-Glucono-1,5-lactone => D-Gluconic acid. D-Glucono-1,5-lactone + H2O <=> D-Gluconic acid (R01519, EC 3.1.1.17). Catalysed by gluconolactonase: AO058_07060.
alpha-D-Ribose 1-phosphate <=> D-Ribose 5-phosphate (R01057, EC 5.4.2.2). Catalysed by phosphoglucomutase: AO058_14695.
2-Deoxy-D-ribose 5-phosphate <=> D-Glyceraldehyde 3-phosphate. 2-Deoxy-D-ribose 5-phosphate <=> D-Glyceraldehyde 3-phosphate + Acetaldehyde (R01066, EC 4.1.2.4). Catalysed by deoxyribose-phosphate aldolase: AO058_12715.

Modules complete in this genome
PRPP biosynthesis, ribose-5P => PRPP (M00005)
Pentose phosphate pathway, non-oxidative phase, fructose-6P => ribose-5P (M00007)
